# Aspartate Metabolism (SMP0384916)

Organism: Bacteroides sp. 4_1_36
Category: Metabolite Pathway / Metabolic
Propagated by homology from SMP0000809

## Reactions among these elements
1. Adenosine triphosphate + Citrulline + L-Aspartic acid => Adenosine monophosphate + Pyrophosphate + Argininosuccinic acid; catalysed by Argininosuccinate synthase, argininosuccinate synthase
2. 2 Argininosuccinic acid => Fumaric acid + L-Arginine; catalysed by Argininosuccinate lyase, argininosuccinate lyase
3. Adenylsuccinic acid <=> Fumaric acid + Adenosine monophosphate; catalysed by Adenylosuccinate lyase, adenylosuccinate lyase
4. L-Aspartic acid + Water + Oxygen => Oxalacetic acid + Ammonia + Hydrogen peroxide; catalysed by L-aspartate oxidase
5. L-Aspartic acid => N-carbamoyl-L-aspartate; catalysed by aspartate carbamoyltransferase

## Proteins
L-aspartate oxidase; Argininosuccinate lyase; Adenylosuccinate synthetase; Argininosuccinate synthase; Aspartate carbamoyltransferase regulatory chain; Histidinol-phosphate aminotransferase; Aspartate--ammonia ligase; Adenylosuccinate lyase

## Genes in the diagram
HMPREF1007_02158, DXB40_21885, argH, purA, DXB40_14770, pyrI, pyrB, HMPREF1007_00217, asnA, DXB40_16485

## Compounds and other labels in the diagram
Adenosine monophosphate; Adenosine triphosphate; Adenylsuccinic acid; Ammonia; Argininosuccinic acid; Citrulline; Fumaric acid; Guanosine diphosphate; Guanosine triphosphate; Hydrogen peroxide; Inosinic acid; L-Arginine; L-Asparagine; L-Aspartic acid; L-Glutamic acid; L-Glutamine; N-carbamoyl-L-aspartate; NAD; Oxalacetic acid; Oxoglutaric acid; Oxygen; Phosphate; Pyrophosphate; Water

## Summary
Aspartate is synthesized from and broken down to oxaloacetate, a TCA cycle intermediate, via a reversible transamination reaction with glutamate. This reaction is catalyzed by the aminotransferase AspC or TyrB. Aspartate is a component of proteins and is involved in many biosyntheses pathways like NAD biosynthesis and beta-alanine metabolism. Aspartate can also be synthesized from fumaric acid through an aspartate ammonia lyase. Aspartate also participates in the synthesis of L-asparagine through two different methods, either through aspartate ammonia ligase or asparagine synthetase B. Aspartate is also a precursor of fumaric acid. Again it has two possible ways of synthesizing it. First set of reactions follows an adenylo succinate synthetase that yields adenylsuccinic acid and then adenylosuccinate lyase in turns leads to fumaric acid. The second way is through argininosuccinate synthase that yields argininosuccinic acid and then argininosuccinate lyase in turns leads to fumaric acid.